MapMan bin: Chromatin organisation > post-translational histone modification > histone deacetylation > HD1 histone deacetylase family > class-I histone deacetylase activities
Species: Chara braunii
Database: MapMan bin assignment (PLAZA 5.0)
Identifier: 12.3.2.1.1
Parent bin: Chromatin organisation > post-translational histone modification > histone deacetylation > HD1 histone deacetylase family
Child terms with annotated genes: Chromatin organisation > post-translational histone modification > histone deacetylation > HD1 histone deacetylase family > class-I histone deacetylase activities > HDA9-PWR deacetylation complex (3); Chromatin organisation > post-translational histone modification > histone deacetylation > HD1 histone deacetylase family > class-I histone deacetylase activities > SNL-HDA19 histone deacetylase complex (4); Chromatin organisation > post-translational histone modification > histone deacetylation > HD1 histone deacetylase family > class-I histone deacetylase activities > histone deacetylase (HDA8) (2)

Chromatin organisation > post-translational histone modification > histone deacetylation > HD1 histone deacetylase family > class-I histone deacetylase activities > HDA9-PWR deacetylation complex (3):
CBR_g31431, CBR_g32362, CBR_g49682

Chromatin organisation > post-translational histone modification > histone deacetylation > HD1 histone deacetylase family > class-I histone deacetylase activities > SNL-HDA19 histone deacetylase complex (4):
CBR_g4404, CBR_g28514, CBR_g645, CBR_g46221

Chromatin organisation > post-translational histone modification > histone deacetylation > HD1 histone deacetylase family > class-I histone deacetylase activities > histone deacetylase (HDA8) (2):
CBR_g31431, CBR_g28514
